A KEGG organism pathway
Organism: Alkaliphilus metalliredigens (Prokaryotes > Bacteria > Clostridia > Alkaliphilus)
Projected from a reference pathway through KEGG orthologs, so not all of it need apply to this organism.

Genes:
  Amet_3576: Phosphopyruvate hydratase [K01689; EC 4.2.1.11]
  Amet_1001: Polyribonucleotide nucleotidyltransferase [K00962; EC 2.7.7.8]
  Amet_1006: Polyribonucleotide nucleotidyltransferase [K00962; EC 2.7.7.8]
  Amet_1737: Polyribonucleotide nucleotidyltransferase [K00962; EC 2.7.7.8]
  Amet_2667: Polyribonucleotide nucleotidyltransferase [K00962; EC 2.7.7.8]
  Amet_2952: DEAD/DEAH box helicase domain protein [K11927; EC 5.6.2.7]
  Amet_3572: ribonuclease R [K12573; EC 3.1.13.1]
  Amet_3073: DEAD/DEAH box helicase domain protein [K05592; EC 5.6.2.7]
  Amet_3350: DEAD/DEAH box helicase domain protein [K05592; EC 5.6.2.7]
  Amet_3755: DEAD/DEAH box helicase domain protein [K05592; EC 5.6.2.7]
  Amet_4695: ATP-dependent DNA helicase RecQ [K03654; EC 5.6.2.4]
  Amet_0323: transcription termination factor Rho [K03628]
  Amet_2657: metal dependent phosphohydrolase [K18682; EC 3.1.-.-]
  Amet_2467: beta-lactamase domain protein [K12574; EC 3.1.-.-]
  Amet_3117: beta-lactamase domain protein [K12574; EC 3.1.-.-]
  Amet_4069: 6-phosphofructokinase [K00850; EC 2.7.1.11]
  Amet_3048: chaperone protein DnaK [K04043]
  Amet_0834: chaperonin GroEL [K04077; EC 5.6.1.7]
  Amet_2541: RNA chaperone Hfq [K03666]
  Amet_0093: polynucleotide adenylyltransferase/metal dependent phosphohydrolase

This pathway is RNA degradation - Alkaliphilus metalliredigens.
KEGG pathway amt03018
Class: Genetic Information Processing > Folding, sorting and degradation
